Dopamine biosynthesis in Syrrhaptes paradoxus

Class: Catecholamine biosynthesis. Proteins placed by automatic annotation (unreviewed entries).

Other members. Genes: Th (SYRPAR_R09935, A0A7L3APM6)
